Nucleotide Salvage Pathway in Paracoccus homiensis DSM 17862
Subsystem of EMBL GEMs Paracoccus homiensis DSM 17862, a genome-scale metabolic model of Paracoccus homiensis DSM 17862. It holds 88 reactions and 47 genes.
The model file names no subsystems; reactions are grouped by the subsystem or pathway that their identifiers have in BiGG, VMH, KEGG or MetaCyc, so a group may be only a fragment of its pathway.

reaction | equation | compartment | EC | gene rule | PMID
ADK1: Adenylate kinase | AMP + ATP <-> 2 ADP | cytosol | 2.7.4.3 | WP_090731539.1 | -
ADK3: Adentylate kinase (GTP) | AMP + GTP <-> ADP + GDP | cytosol | 2.7.4.4 | WP_090731539.1 | -
AMPN: AMP nucleosidase | AMP + H2O -> Adenine + Alpha-D-Ribose 5-phosphate | cytosol | 3.2.2.4 | WP_090732896.1 | -
ADD: Adenine deaminase | Adenine + H+ + H2O -> Hypoxanthine + Ammonium | cytosol | 3.5.4.2 | WP_090733431.1 | -
HXAND: Hypoxanthine dehydrogenase | H2O + Hypoxanthine + NAD+ -> H+ + NADH + Xanthine | cytosol | 1.17.1.4 | WP_090732565.1 or (WP_090733114.1 and WP_090733115.1) | -
PUNP7: Purine-nucleoside phosphorylase (Xanthosine) | Phosphate + Xanthosine <-> Alpha-D-Ribose 1-phosphate + Xanthine | cytosol | 2.4.2.1 | WP_090734839.1 | -
PUNP1: Purine-nucleoside phosphorylase (Adenosine) | Adenosine + Phosphate <-> Adenine + Alpha-D-Ribose 1-phosphate | cytosol | 2.4.2.1 | WP_090734839.1 | -
ADPT: Adenine phosphoribosyltransferase | Adenine + 5-Phospho-alpha-D-ribose 1-diphosphate -> AMP + Diphosphate | cytosol | 2.4.2.8 | WP_090735109.1 | -
PUNP2: Purine-nucleoside phosphorylase (Deoxyadenosine) | Deoxyadenosine + Phosphate <-> 2-Deoxy-D-ribose 1-phosphate + Adenine | cytosol | 2.4.2.1 | WP_090734839.1 | -
DURIPP: Deoxyuridine phosphorylase | Deoxyuridine + Phosphate <-> 2-Deoxy-D-ribose 1-phosphate + Uracil | cytosol | 2.4.2.4 | WP_090734839.1 or WP_090738146.1 | -
PUNP4: Purine-nucleoside phosphorylase (Deoxyguanosine) | Deoxyguanosine + Phosphate <-> 2-Deoxy-D-ribose 1-phosphate + Guanine | cytosol | 2.4.2.4 | WP_090734839.1 | -
PUNP6: Purine-nucleoside phosphorylase (Deoxyinosine) | Deoxyinosine + Phosphate <-> 2-Deoxy-D-ribose 1-phosphate + Hypoxanthine | cytosol | 2.4.2.4 | WP_090734839.1 | -
TMDPP: Thymidine phosphorylase | Phosphate + Thymidine <-> 2-Deoxy-D-ribose 1-phosphate + Thymine | cytosol | 2.4.2.4 | WP_090738146.1 | -
HXPRT: Hypoxanthine phosphoribosyltransferase (Hypoxanthine) | Hypoxanthine + 5-Phospho-alpha-D-ribose 1-diphosphate -> IMP + Diphosphate | cytosol | 2.4.2.8 | WP_090734765.1 | -
PUNP5: Purine-nucleoside phosphorylase (Inosine) | Inosine + Phosphate <-> Hypoxanthine + Alpha-D-Ribose 1-phosphate | cytosol | 2.4.2.15 | WP_090734839.1 | -
PUNP3: Purine-nucleoside phosphorylase (Guanosine) | Guanosine + Phosphate <-> Guanine + Alpha-D-Ribose 1-phosphate | cytosol | 2.4.2.15 | WP_090734839.1 | -
GUAD: Guanine deaminase | Guanine + H+ + H2O -> Ammonium + Xanthine | cytosol | 3.5.4.3 | WP_090733122.1 | -
XAND: Xanthine dehydrogenase | H2O + NAD+ + Xanthine -> H+ + NADH + Urate | cytosol | 1.17.1.4 | WP_090732565.1 or (WP_090733114.1 and WP_090733115.1) | -
XPPT: Xanthine phosphoribosyltransferase | 5-Phospho-alpha-D-ribose 1-diphosphate + Xanthine -> Diphosphate + Xanthosine 5'-phosphate | cytosol | 2.4.2.8 | WP_090734765.1 | -
NTD10: 5'-nucleotidase (XMP) | H2O + Xanthosine 5'-phosphate -> Phosphate + Xanthosine | cytosol | 3.1.3.5 | WP_090734478.1 | -
XTSNH: Xanthosine hydrolase | H2O + Xanthosine -> D-Ribose + Xanthine | cytosol | 3.2.2.1 | WP_090734644.1 | -
GUAPRT: Guanine phosphoribosyltransferase | Guanine + 5-Phospho-alpha-D-ribose 1-diphosphate -> GMP + Diphosphate | cytosol | 2.4.2.8 | WP_090734765.1 | -
GK1: Guanylate kinase (GMP:ATP) | ATP + GMP <-> ADP + GDP | cytosol | 2.7.4.8 | WP_090733404.1 | -
NTD9: 5'-nucleotidase (GMP) | GMP + H2O -> Guanosine + Phosphate | cytosol | 3.1.3.5 | WP_090734478.1 | -
UPPRT: Uracil phosphoribosyltransferase | 5-Phospho-alpha-D-ribose 1-diphosphate + Uracil -> Diphosphate + UMP | cytosol | 2.4.2.9 | WP_090738150.1 | -
NTD2: 5'-nucleotidase (UMP) | H2O + UMP -> Phosphate + Uridine | cytosol | 3.1.3.5 | WP_090734478.1 | -
URIK1: Uridine kinase  ATPUridine | ATP + Uridine -> ADP + H+ + UMP | cytosol | 2.7.1.48 | WP_090732965.1 | -
UMPK: UMP kinase | ATP + UMP <-> ADP + UDP | cytosol | 2.7.4.4 | WP_090733428.1 or WP_090734627.1 | -
URIK2: Uridine kinase (GTP:Uridine) | GTP + Uridine -> GDP + H+ + UMP | cytosol | 2.7.1.48 | WP_090732965.1 | -
ATPHs: ATP amine hydrolysis (spontaneous) | ATP + H+ + H2O -> ITP + Ammonium | cytosol | 3.5.4.18 | none (spontaneous) | -
ADK4: Adentylate kinase (ITP) | AMP + ITP <-> ADP + IDP | cytosol | - | WP_090731539.1 | -
NTPP9: Nucleoside triphosphate pyrophosphorylase (itp) | H2O + ITP -> H+ + IMP + Diphosphate | cytosol | 3.6.1.8 | WP_090732681.1 | -
CSND: Cytosine deaminase | Cytosine + H+ + H2O -> Ammonium + Uracil | cytosol | 3.5.4.1 | WP_090734165.1 | -
CYTK1: Cytidylate kinase (CMP) | ATP + CMP <-> ADP + CDP | cytosol | 2.7.4.25 | WP_090733428.1 | -
NDPK3: Nucleoside-diphosphate kinase (ATP:CDP) | ATP + CDP <-> ADP + CTP | cytosol | 2.7.4.6 | WP_090731539.1 or WP_090732317.1 | -
NTPP4: Nucleoside triphosphate pyrophosphorylase (ctp) | CTP + H2O -> CMP + H+ + Diphosphate | cytosol | 3.6.1.8 | WP_090732942.1 or WP_090734228.1 or WP_090737183.1 | -
RNTR3c: Ribonucleoside-triphosphate reductase (CTP) (flavodoxin) | CTP + Flavodoxin (reduced) - obsolete -> DCTP + H2O + Flavodoxin (oxidized) - obsolete | cytosol | - | - | -
NDPK7: Nucleoside-diphosphate kinase (ATP:dCDP) | ATP + DCDP <-> ADP + DCTP | cytosol | 2.7.4.6 | WP_090731539.1 or WP_090732317.1 | -
NTPP3: Nucleoside triphosphate pyrophosphorylase (dctp) | DCTP + H2O -> DCMP + H+ + Diphosphate | cytosol | 3.6.1.65 | WP_090732942.1 or WP_090734228.1 or WP_090737183.1 | -
CYTK2: Cytidylate kinase (dCMP) | ATP + DCMP <-> ADP + DCDP | cytosol | 2.7.4.25 | WP_090733428.1 | -
NTD3: 5'-nucleotidase (dCMP) | DCMP + H2O -> Deoxycytidine + Phosphate | cytosol | 3.1.3.89 | WP_090734478.1 | -
DCYTD: Deoxycytidine deaminase | Deoxycytidine + H+ + H2O -> Deoxyuridine + Ammonium | cytosol | 3.5.4.5 | WP_090738144.1 | -
DURIK1: Deoxyuridine kinase (ATP:Deoxyuridine) | ATP + Deoxyuridine -> ADP + DUMP + H+ | cytosol | 2.7.1.21 | WP_090733014.1 | -
NTD1: 5'-nucleotidase (dUMP) | DUMP + H2O -> Deoxyuridine + Phosphate | cytosol | 3.1.3.89 | WP_090734478.1 | -
URIDK2r: Uridylate kinase (dUMP) | ATP + DUMP <-> ADP + DUDP | cytosol | 2.7.4.9 | WP_090733428.1 or WP_090734627.1 | -
NDPK6: Nucleoside-diphosphate kinase (ATP:dUDP) | ATP + DUDP <-> ADP + DUTP | cytosol | 2.7.4.6 | WP_090731539.1 or WP_090732317.1 | -
DUTPDP: DUTP diphosphatase | DUTP + H2O -> DUMP + H+ + Diphosphate | cytosol | 3.6.1.23 | WP_090734398.1 | -
RNDR3: Ribonucleoside-diphosphate reductase (CDP) | CDP + Reduced thioredoxin -> DCDP + H2O + Oxidized thioredoxin | cytosol | 1.17.4.1 | WP_090732139.1 or WP_090732781.1 or WP_090737831.1 or WP_090738338.1 or (WP_090733630.1 and WP_090733631.1) | -
RNDR3b: Ribonucleoside-diphosphate reductase (CDP) (glutaredoxin) | CDP + Glutaredoxin (reduced) -> DCDP + Glutaredoxin (oxidized) + H2O | cytosol | - | WP_090733630.1 and WP_090733631.1 and WP_090734217.1 | -
DGUNC: Diguanylate cyclase | 2 GTP -> 2 Diphosphate + Cyclic diguanosine monophosphate | cytosol | - | WP_090733361.1 or WP_090733366.1 or WP_090733556.1 or WP_090734144.1 or WP_090734259.1 or WP_090737319.1 or WP_090738295.1 or WP_090738298.1 | -
GTPHs: GTP amine hydrolysis (spontaneous) | GTP + H+ + H2O -> Ammonium + XTP | cytosol | - | none (spontaneous) | -
NTPP11: Nucleoside triphosphate pyrophosphorylase (xtp) | H2O + XTP -> H+ + Diphosphate + Xanthosine 5'-phosphate | cytosol | 3.6.1.66 | WP_090732681.1 | -
LDGUNPD: Linear diguanylate phosphodiesterase | H2O + 5-Phosphoguanylyl(3->5)guanosine -> 2 GMP + H+ | cytosol | - | - | -
NDPK1: Nucleoside-diphosphate kinase (ATP:GDP) | ATP + GDP <-> ADP + GTP | cytosol | 2.7.4.6 | WP_090731539.1 or WP_090732317.1 | -
NDPK2: Nucleoside-diphosphate kinase (ATP:UDP) | ATP + UDP <-> ADP + UTP | cytosol | 2.7.4.6 | WP_090731539.1 or WP_090732317.1 | -
NTPP8: Nucleoside triphosphate pyrophosphorylase (utp) | H2O + UTP -> H+ + Diphosphate + UMP | cytosol | 3.6.1.8 | WP_090732942.1 | -
NNATr: Nicotinate-nucleotide adenylyltransferase | ATP + H+ + Nicotinate D-ribonucleotide <-> Deamino-NAD+ + Diphosphate | cytosol | 2.7.7.18 | WP_090733545.1 | -
NTD4: 5'-nucleotidase (CMP) | CMP + H2O -> Cytidine + Phosphate | cytosol | 3.1.3.91 | WP_090734478.1 | -
CYTD: Cytidine deaminase | Cytidine + H+ + H2O -> Ammonium + Uridine | cytosol | 3.5.4.5 | WP_090738144.1 | -
CYTDK1: ATP:cytidine 5'-phosphotransferase | ATP + Cytidine -> ADP + CMP + H+ | cytosol | 2.7.1.48 | WP_090732965.1 | -
CYTDK2: Cytidine kinase (GTP) | Cytidine + GTP -> CMP + GDP + H+ | cytosol | 2.7.1.48 | WP_090732965.1 | -
NTD7: 5'-nucleotidase (AMP) | AMP + H2O -> Adenosine + Phosphate | cytosol | 3.1.3.5 | WP_090734478.1 | -
ADA: Adenosine deaminase | Adenosine + H+ + H2O -> Inosine + Ammonium | cytosol | 3.5.4.4 | WP_090738161.1 | -
INSH: Inosine hydrolase | H2O + Inosine -> Hypoxanthine + D-Ribose | cytosol | 3.2.2.8 | WP_090734644.1 | -
ADNK1: Adenosine kinase | Adenosine + ATP -> ADP + AMP + H+ | cytosol | 2.7.1.74 | WP_090731539.1 | -
NTPP2: Nucleoside triphosphate pyrophosphorylase (gtp) | GTP + H2O -> GMP + H+ + Diphosphate | cytosol | 3.6.1.8 | WP_090732942.1 or WP_090734228.1 | -
NTPP6: Nucleoside triphosphate pyrophosphorylase (atp) | ATP + H2O -> AMP + H+ + Diphosphate | cytosol | 3.6.1.8 | WP_090732942.1 | -
RNDR1: Ribonucleoside-diphosphate reductase (ADP) | ADP + Reduced thioredoxin -> DADP + H2O + Oxidized thioredoxin | cytosol | 1.17.4.1 | WP_090732139.1 or WP_090732781.1 or WP_090737831.1 or WP_090738338.1 | -
DADK: Deoxyadenylate kinase | ATP + DAMP <-> ADP + DADP | cytosol | 2.7.4.3 | WP_090731539.1 or WP_090734342.1 | -
NDPK8: Nucleoside-diphosphate kinase (ATP:dADP) | ATP + DADP <-> ADP + DATP | cytosol | 2.7.4.6 | WP_090731539.1 or WP_090732317.1 | -
NTPP5: Nucleoside triphosphate pyrophosphorylase (datp) | DATP + H2O -> DAMP + H+ + Diphosphate | cytosol | 3.6.1.19 | WP_090732942.1 | -
NTD6: 5'-nucleotidase (dAMP) | DAMP + H2O -> Deoxyadenosine + Phosphate | cytosol | 3.1.3.89 | WP_090734478.1 | -
DADA: Deoxyadenosine deaminase | Deoxyadenosine + H+ + H2O -> Deoxyinosine + Ammonium | cytosol | 3.5.4.4 | WP_090738161.1 | -
RNDR1b: Ribonucleoside-diphosphate reductase (ADP) (glutaredoxin) | ADP + Glutaredoxin (reduced) -> DADP + Glutaredoxin (oxidized) + H2O | cytosol | - | WP_090733630.1 and WP_090733631.1 and WP_090734217.1 | -
RNDR2: Ribonucleoside-diphosphate reductase (GDP) | GDP + Reduced thioredoxin -> DGDP + H2O + Oxidized thioredoxin | cytosol | 1.17.4.1 | WP_090732139.1 or WP_090732781.1 or WP_090737831.1 or WP_090738338.1 or (WP_090733630.1 and WP_090733631.1) | -
DGK1: Deoxyguanylate kinase (dGMP:ATP) | ATP + DGMP <-> ADP + DGDP | cytosol | 2.7.4.8 | WP_090733404.1 | -
NDPK5: Nucleoside-diphosphate kinase (ATP:dGDP) | ATP + DGDP <-> ADP + DGTP | cytosol | 2.7.4.6 | WP_090731539.1 or WP_090732317.1 | -
NTPP1: Nucleoside triphosphate pyrophosphorylase (dgtp) | DGTP + H2O -> DGMP + H+ + Diphosphate | cytosol | 3.6.1.19 | WP_090732942.1 or WP_090734228.1 | -
NTD8: 5'-nucleotidase (dGMP) | DGMP + H2O -> Deoxyguanosine + Phosphate | cytosol | 3.1.3.89 | WP_090734478.1 | -
NTPTP1: Nucleoside triphosphate tripolyhydrolase | DGTP + H2O -> Deoxyguanosine + Inorganic triphosphate | cytosol | 3.1.5.1 | WP_090734456.1 | -
RNDR2b: Ribonucleoside-diphosphate reductase (GDP) (glutaredoxin) | GDP + Glutaredoxin (reduced) -> DGDP + Glutaredoxin (oxidized) + H2O | cytosol | - | WP_090733630.1 and WP_090733631.1 and WP_090734217.1 | -
RNDR4: Ribonucleoside-diphosphate reductase (UDP) | Reduced thioredoxin + UDP -> DUDP + H2O + Oxidized thioredoxin | cytosol | 1.17.4.1 | WP_090732139.1 or WP_090732781.1 or WP_090737831.1 or WP_090738338.1 | -
RNDR4b: Ribonucleoside-diphosphate reductase (UDP) (glutaredoxin) | Glutaredoxin (reduced) + UDP -> DUDP + Glutaredoxin (oxidized) + H2O | cytosol | - | WP_090733630.1 and WP_090733631.1 and WP_090734217.1 | -
DTMPK: DTMP kinase | ATP + DTMP <-> ADP + DTDP | cytosol | 2.7.4.9 | WP_090733011.1 | -
NDPK4: Nucleoside-diphosphate kinase (ATP:dTDP) | ATP + DTDP <-> ADP + DTTP | cytosol | 2.7.4.6 | WP_090731539.1 or WP_090732317.1 | -
NTPP7: Nucleoside triphosphate pyrophosphorylase (dttp) | DTTP + H2O -> DTMP + H+ + Diphosphate | cytosol | 3.6.1.19 | WP_090732942.1 | -
NTD5: 5'-nucleotidase (dTMP) | DTMP + H2O -> Phosphate + Thymidine | cytosol | 3.1.3.89 | WP_090734478.1 | -
TMDK1: Thymidine kinase (ATP:thymidine) | ATP + Thymidine -> ADP + DTMP + H+ | cytosol | 2.7.1.21 | WP_090733014.1 | -